# Protein biosynthesis > organelle translation machineries > mitochondrial ribosome > large subunit proteome > mtRPL15 component

Organism: Galdieria sulphuraria
Source: MapMan bin assignment (Mercator4 X4, Ensembl Plants 39)

Genes assigned to this bin (1):
- Gasu_44040 (50S ribosomal protein L15 (mitochondria))

Identifier: 17.6.1.1.13
Parent bin: Protein biosynthesis > organelle translation machineries > mitochondrial ribosome > large subunit proteome
